CTP biosynthesis via salvage pathway in Pogona vitticeps

Class: Pyrimidine metabolism. Proteins placed by automatic annotation (unreviewed entries).

Sub-pathway: CTP from cytidine
Step 1 of 3: uridine/cytidine kinase (EC 2.7.1.48). Genes: UCK2 (A0A6J0V743)
  cytidine + ATP = CMP + ADP + H(+) [RHEA:24674]
  uridine + ATP = UMP + ADP + H(+) [RHEA:16825]
